Biosynthesis of various plant secondary metabolites - Mangifera indica (mango)
KEGG pathway minc00999
Organism: Mangifera indica (mango) (Eukaryotes > Plants > Eudicots > Sumac family)
The steps and any description are KEGG's general ones. This genome's genes are matched to them by orthology.
Class: Metabolism > Biosynthesis of other secondary metabolites

## Mugineic acid biosynthesis, methionine => 3-epihydroxymugineic acid (module M00953, partly present)
1) L-Methionine => S-Adenosyl-L-methionine. Orthophosphate + Diphosphate + S-Adenosyl-L-methionine <=> ATP + L-Methionine + H2O (R00177, EC 2.5.1.6). Catalysed by S-adenosylmethionine synthetase: 123201497, 123203161, 123208837, 123209451, 123216897, 123221239, 123221643, 123223787.
2) S-Adenosyl-L-methionine => Nicotianamine. 3 S-Adenosyl-L-methionine <=> 3 5'-Methylthioadenosine + Nicotianamine (R00075, EC 2.5.1.43). Catalysed by nicotianamine synthase: 123193914, 123206447, 123221634.
3) Nicotianamine => 3''-Deamino-3''-oxonicotianamine. Reaction R07277. No gene is listed for this step.
4) 3''-Deamino-3''-oxonicotianamine => 2'-Deoxymugineic acid. 2'-Deoxymugineic acid + NAD+ <=> 3''-Deamino-3''-oxonicotianamine + NADH + H+ (R07141, EC 1.1.1.285). Catalysed by 3''-deamino-3''-oxonicotianamine reductase: 123206739, 123206763, 123214609, 123217693. Alternatively: 2'-Deoxymugineic acid + NADP+ <=> 3''-Deamino-3''-oxonicotianamine + NADPH + H+ (R07142, EC 1.1.1.285). Catalysed by 3''-deamino-3''-oxonicotianamine reductase: 123206739, 123206763, 123214609, 123217693.
5) 2'-Deoxymugineic acid => Mugineic acid. Reaction R07185. No gene is listed for this step.
6) Mugineic acid => 3-Epihydroxymugineic acid. Reaction R07186. No gene is listed for this step.
7) From the product of step 4: 2'-Deoxymugineic acid => 3-Epihydroxy-2'-deoxymugineic acid. Reaction R07187. No gene is listed for this step.
8) 3-Epihydroxy-2'-deoxymugineic acid => 3-Epihydroxymugineic acid. Reaction R12826. No gene is listed for this step.

## Further reactions
(S)-2,3-Epoxysqualene <=> beta-Amyrin (R06469, EC 5.4.99.39). Catalysed by beta-amyrin synthase: 123194150, 123204911, 123209396, 123212922, 123213322, 123213323, 123214663, 123214831, 123214833, 123214843, 123214871, 123214903, 123217891, 123217892.
beta-Amyrin => Oleanolic acid. beta-Amyrin + 3 Oxygen + 3 [Reduced NADPH---hemoprotein reductase] <=> Oleanolic acid + 3 [Oxidized NADPH---hemoprotein reductase] + 4 H2O (R10924, EC 1.14.14.126). Catalysed by beta-amyrin 28-monooxygenase: 123201025, 123201638, 123201807, 123202365, 123205827, 123218458, 123218589, 123218629, 123219553, 123220675, 123226276, 123226277, 123227278, 123228571, 123229810, 123229811.
(+)-Pinoresinol => Lariciresinol. Lariciresinol + NADP+ <=> (+)-Pinoresinol + NADPH + H+ (R10225, EC 1.23.1.1). Catalysed by pinoresinol/lariciresinol reductase: 123195988, 123196053, 123196855.
Lariciresinol => Secoisolariciresinol. Secoisolariciresinol + NADP+ <=> Lariciresinol + NADPH + H+ (R10226, EC 1.23.1.2). Catalysed by pinoresinol/lariciresinol reductase: 123195988, 123196053, 123196855.
(-)-Pinoresinol => (-)-Lariciresinol. (-)-Lariciresinol + NADP+ <=> (-)-Pinoresinol + NADPH + H+ (R10227, EC 1.23.1.3). Catalysed by pinoresinol/lariciresinol reductase: 123195988, 123196053, 123196855.
(-)-Lariciresinol => (+)-Secoisolariciresinol. (+)-Secoisolariciresinol + NADP+ <=> (-)-Lariciresinol + NADPH + H+ (R10228, EC 1.23.1.4). Catalysed by pinoresinol/lariciresinol reductase: 123195988, 123196053, 123196855.
cis-beta-D-Glucosyl-2-hydroxycinnamate => cis-2-Hydroxycinnamate. cis-beta-D-Glucosyl-2-hydroxycinnamate + H2O <=> cis-2-Hydroxycinnamate + D-Glucose (R04998, EC 3.2.1.21). Catalysed by beta-glucosidase: 123204808, 123213092, 123213159, 123213342, 123213343, 123213738, 123213739, 123213740, 123213741, 123214363, 123214486, 123214487, 123216379, 123216470, 123216757, 123219058, 123223536; beta-glucosidase: 123192326, 123193186, 123199555, 123208306, 123209516, 123209821, 123220407, 123225631; beta-glucosidase: 123192333, 123196778, 123202283, 123204522, 123214601, 123225490.
Feruloyl-CoA => 6-Hydroxyferuloyl-CoA. Feruloyl-CoA + 2-Oxoglutarate + Oxygen <=> 6-Hydroxyferuloyl-CoA + Succinate + CO2 (R11549, EC 1.14.11.61). Catalysed by feruloyl-CoA 6-hydroxylase / trans-4-coumaroyl-CoA 2-hydroxylase: 123208605, 123208607.
Scopoletin => Scopolin. UDP-glucose + Scopoletin <=> UDP + Scopolin (R03594, EC 2.4.1.128). Catalysed by scopoletin glucosyltransferase: 123206659, 123206661, 123212778, 123212804, 123213368, 123215001, 123227270.
Scopoletin => Fraxetin. Scopoletin + 2-Oxoglutarate + Oxygen <=> Fraxetin + Succinate + CO2 (R12222, EC 1.14.11.60). Catalysed by scopoletin 8-hydroxylase: 123206691, 123226450.
Fraxetin => Sideretin. Fraxetin + [Reduced NADPH---hemoprotein reductase] + Oxygen <=> Sideretin + [Oxidized NADPH---hemoprotein reductase] + H2O (R12223, EC 1.14.14.164). Catalysed by fraxetin 5-hydroxylase: 123228524.
p-Coumaroyl-CoA => 2,4-Dihydroxycinnamoyl-CoA. p-Coumaroyl-CoA + 2-Oxoglutarate + Oxygen <=> 2,4-Dihydroxycinnamoyl-CoA + Succinate + CO2 (R12306, EC 1.14.11.62). Catalysed by feruloyl-CoA 6-hydroxylase / trans-4-coumaroyl-CoA 2-hydroxylase: 123208605, 123208607.
3-Dehydroshikimate => 3,5-Dehydroshikimate. 3-Dehydroshikimate + NADP+ <=> 3,5-Dehydroshikimate + NADPH + H+ (R12885, EC 1.1.1.25). Catalysed by 3-dehydroquinate dehydratase / shikimate dehydrogenase: 123200829, 123211171, 123215655, 123220257, 123221043, 123221247.
Gallate => 1-O-Galloyl-beta-D-glucose. UDP-glucose + Gallate <=> UDP + 1-O-Galloyl-beta-D-glucose (R03297, EC 2.4.1.136). Catalysed by gallate 1-beta-glucosyltransferase: 123206624, 123207653, 123227969.
